Organism: Streptomyces chromofuscus. Proteins placed by automatic annotation (unreviewed entries).

Sub-pathway: L-alanine and anthranilate from L-kynurenine
Step 1 of 1: kynureninase (EC 3.7.1.3). Genes: kynU (IPT68_19545, A0A7M2T157)
  3-hydroxy-L-kynurenine + H2O = 3-hydroxyanthranilate + L-alanine + H(+) [RHEA:25143]
  L-kynurenine + H2O = anthranilate + L-alanine + H(+) [RHEA:16813]

Pathway: L-kynurenine degradation (amino-acid degradation) in Streptomyces chromofuscus.
